Clusters of the STRING functional association network
Organism: Clostridioides difficile 630

Mixed, incl. Mannosidase activity, and Zinc-binding dehydrogenase: CAJ69163.1, CAJ69455.1, CAJ69456.1, CAJ69457.1, MngB1
Mixed, incl. Protein-phosphocysteine-sugar phosphotransferase activity, and Dipeptidase: PepQ2, CAJ69373.1, CAJ69374.1, CAJ69375.1, CAJ69377.1
Galactose metabolism, and Ascorbate and aldarate metabolism: CAJ66855.1, CAJ66856.1, CAJ66857.1, CAJ67927.1, CAJ69164.1, CAJ69165.1, CAJ69166.2, CAJ69212.1, CAJ69213.1, CAJ69214.1, CAJ69376.1, CAJ69440.1, CAJ69443.1, CAJ69444.1, CAJ70536.1, CAJ70537.1, CAJ70538.1
Galactose metabolism: CAJ66855.1, CAJ66856.1, CAJ66857.1, CAJ67927.1, CAJ69164.1, CAJ69165.1, CAJ69166.2
Ascorbate and aldarate metabolism: CAJ69440.1, CAJ69443.1, CAJ70536.1, CAJ70537.1, CAJ70538.1
Starch and sucrose metabolism: CAJ66955.1, CAJ66956.1, CAJ66957.1, bglA, CAJ67694.1, CAJ67695.1, CAJ67696.1, CAJ68467.1, celC, celG, celF, celB, celA, CAJ69940.1, CAJ69941.1, CAJ69942.1, bglA1, CAJ69972.1, CAJ69973.1, CAJ69974.1, bglA2, bglA3, bglA6, bglA7, PatB3, CAJ70345.1, CAJ70346.1, CAJ70347.1, CAJ70348.1, YpdE, CAJ70350.1, licC-2, licA, licB
Starch and sucrose metabolism: CAJ66955.1, CAJ66956.1, CAJ66957.1, bglA, CAJ67694.1, CAJ67695.1, CAJ67696.1, CAJ68467.1, celC, celG, celF, celB, celA, CAJ69940.1, CAJ69941.1, CAJ69942.1, bglA1, CAJ69972.1, CAJ69973.1, CAJ69974.1, bglA2, bglA3, bglA6, bglA7, licC-2, licA, licB
Starch and sucrose metabolism: CAJ66955.1, CAJ66956.1, CAJ66957.1, bglA, CAJ67694.1, CAJ67695.1, CAJ67696.1, CAJ68467.1, CAJ69940.1, CAJ69941.1, CAJ69942.1, bglA1, CAJ69972.1, CAJ69973.1, CAJ69974.1, bglA2, bglA3, bglA6, bglA7, licC-2, licA, licB
Starch and sucrose metabolism: CAJ66955.1, CAJ66956.1, CAJ66957.1, CAJ67694.1, CAJ67695.1, CAJ67696.1, bglA1, CAJ69972.1, CAJ69973.1, CAJ69974.1, bglA2, bglA3, bglA6, bglA7, licC-2, licA, licB
Mixed, incl. PTS system, Lactose/Cellobiose specific IIA subunit, and Phosphotransferase system, cellobiose-type IIC component: CAJ67694.1, CAJ67695.1, CAJ67696.1, bglA1, CAJ69972.1, CAJ69973.1, CAJ69974.1, bglA6
Glycosyl hydrolases family 1, N-terminal conserved site, and PTS system, Lactose/Cellobiose specific IIA subunit: bglA2, bglA3, licC-2, licA, licB
Mixed, incl. YdjC-like protein, and Glycoside hydrolase, family 4, conserved site: celC, celG, celF, celB, celA
Mixed, incl. Peptidase M42, domain 2, and PTS system, Lactose/Cellobiose specific IIA subunit: CAJ70346.1, CAJ70347.1, CAJ70348.1, YpdE, CAJ70350.1
Mixed, incl. Sorbitol phosphotransferase enzyme II N-terminus, and PTS system enzyme II sorbitol-specific factor: srlR, srlM, srlA, srlEa, srlEb, srlB, srlD, CAJ69299.1, CAJ69302.1, CAJ69303.1
Sorbitol phosphotransferase enzyme II N-terminus, and PTS system enzyme II sorbitol-specific factor: srlA, srlEa, srlEb, srlB, srlD
Mixed, incl. Pentose phosphate pathway, and Glycolysis: fba, gapN, glgC, glgD, glgA, glgP, AmyB, fbp, nudF, drm, GalT, deoC, pgm, CAJ68635.1, gapB, Tal1, CAJ68996.1, AlgC, rpe, rpiB1, tkt, tkt1, tal, pmi, glgB, rpe1, galE, gtaB, rkpK, pgmA, GatY1, pfp, GatY2, eno, gpmI, tpi, pgk, gapA, pgi, pyk, pfkA, KbaY, tkt2, tkt3, rpiB2, gtaB1, prs, CAJ70533.1, CAJ70548.1
Pentose phosphate pathway, and Glycolysis: fba, gapN, fbp, nudF, drm, deoC, pgm, CAJ68635.1, gapB, Tal1, CAJ68996.1, AlgC, rpe, rpiB1, tkt, tkt1, tal, pmi, rpe1, GatY1, pfp, GatY2, eno, gpmI, tpi, pgk, gapA, pgi, pyk, pfkA, KbaY, tkt2, tkt3, rpiB2, prs, CAJ70533.1, CAJ70548.1
Pentose phosphate pathway, and Glycolysis: fba, gapN, fbp, drm, deoC, pgm, gapB, AlgC, rpe, rpiB1, tkt, tkt1, tal, pmi, rpe1, GatY1, pfp, GatY2, eno, gpmI, tpi, pgk, gapA, pgi, pyk, pfkA, KbaY, tkt2, tkt3, rpiB2, CAJ70533.1, CAJ70548.1
Pentose phosphate pathway, and Glycolysis: fba, gapN, drm, deoC, pgm, gapB, rpe, rpiB1, tkt, tkt1, tal, rpe1, pfp, GatY2, eno, gpmI, tpi, pgk, gapA, pgi, pyk, pfkA, tkt2, tkt3, rpiB2
Glycolysis, and Glyceraldehyde-3-phosphate dehydrogenase, type I: fba, gapN, gapB, tal, pfp, GatY2, eno, gpmI, tpi, pgk, gapA, pgi, pyk, pfkA
Glyceraldehyde-3-phosphate dehydrogenase, type I, and Inositol phosphate metabolism: gapN, gapB, tpi, pgk, gapA
Glycolysis, and Transaldolase, active site: fba, tal, pfp, pgi, pyk, pfkA
Pentose phosphate pathway: drm, deoC, pgm, rpe, rpiB1, tkt, tkt1, rpe1, tkt2, tkt3, rpiB2
Transketolase, thiamine diphosphate binding domain, and Transketolase, C-terminal domain: tkt, tkt1, rpe1, tkt2, tkt3
Glycogen metabolic process, and O-Antigen nucleotide sugar biosynthesis: glgC, glgD, glgA, glgP, AmyB, GalT, glgB, galE, gtaB, rkpK, pgmA, gtaB1
Glycogen metabolic process: glgC, glgD, glgA, glgP, glgB
O-Antigen nucleotide sugar biosynthesis, and HIT-like superfamily: GalT, galE, gtaB, rkpK, pgmA, gtaB1
Mixed, incl. Phosphotransferase system, mannose-type IIA component, and PTS system sorbose subfamily IIB component: CAJ66854.1, CAJ67104.1, CAJ67105.1, CAJ67106.1, CAJ67107.1, CAJ67108.1, CAJ67109.1, CAJ67110.1, CAJ67111.1, CAJ67112.1, CAJ67223.2, CAJ67320.1, CAJ67321.1, CAJ67322.1, CAJ67323.1, CAJ67350.1, CAJ67918.1, CAJ67920.1, CAJ67921.1, CAJ67922.1, CAJ68275.1, CAJ69167.1, CAJ69215.1, CAJ69586.1, CAJ69751.1, CAJ69757.2, xynA, xynB, xynD, xynC, rpoN, CAJ70173.1, CAJ70174.1, CAJ70175.1, CAJ70176.1, CAJ70177.1
Mixed, incl. PTS system sorbose subfamily IIB component, and PTS system sorbose-specific iic component: CAJ67106.1, CAJ67107.1, CAJ67108.1, CAJ67109.1, CAJ67110.1, CAJ67111.1, CAJ67320.1, CAJ67321.1, CAJ67322.1, CAJ67323.1, CAJ67918.1, CAJ67920.1, CAJ67921.1, CAJ67922.1, xynA, xynB, xynD, xynC, CAJ70173.1, CAJ70174.1, CAJ70175.1, CAJ70176.1
Mixed, incl. PTS system mannose/sorbose specific IIA subunit, and PTS system mannose/fructose/sorbose family IID component: CAJ67106.1, CAJ67107.1, CAJ67320.1, CAJ67323.1, CAJ67918.1, CAJ67920.1, CAJ67921.1, CAJ67922.1, xynA, xynB, xynD, xynC, CAJ70173.1, CAJ70174.1, CAJ70175.1, CAJ70176.1
PTS system mannose/sorbose specific IIA subunit, and PTS system mannose/fructose/sorbose family IID component: CAJ67320.1, CAJ67323.1, xynA, xynB, xynD, xynC
Mixed, incl. PTS system sorbose-specific iic component, and PTS system mannose/fructose/sorbose family IID component: CAJ67918.1, CAJ67920.1, CAJ67921.1, CAJ67922.1, CAJ70173.1, CAJ70174.1, CAJ70175.1, CAJ70176.1
PTS system sorbose-specific iic component, and PTS system sorbose subfamily IIB component: CAJ67108.1, CAJ67109.1, CAJ67110.1, CAJ67111.1, CAJ67321.1, CAJ67322.1
RNA polymerase sigma factor 54 interaction domain: CAJ66854.1, CAJ67223.2, CAJ67350.1, CAJ69167.1, CAJ69215.1, CAJ69586.1, CAJ69751.1, CAJ69757.2, rpoN, CAJ70177.1
PTS system fructose IIA component: CAJ66854.1, CAJ69167.1, CAJ69215.1, rpoN, CAJ70177.1
Mixed, incl. Helix-turn-helix protein RpiR, and Glycoside hydrolase, family 4, conserved site: CAJ67293.1, CAJ67294.1, MalH1, CAJ68195.1, MalH2, CAJ69937.1, Nagk, murQ, CAJ69943.1, anmK, CAJ69949.1, CAJ69951.1, MalH3, CAJ69954.1, CAJ69969.1, mngB, CAJ69979.1, CAJ69980.1
Helix-turn-helix protein RpiR, and Glycoside hydrolase, family 4, conserved site: CAJ67293.1, CAJ67294.1, MalH1, CAJ68195.1, MalH2, CAJ69949.1, CAJ69951.1, MalH3, CAJ69954.1, CAJ69969.1
Helix-turn-helix protein RpiR: CAJ67293.1, CAJ67294.1, MalH1, CAJ69954.1, CAJ69969.1
N-acetylmuramic acid metabolic process, and Peptidoglycan turnover: CAJ69937.1, Nagk, murQ, CAJ69943.1, anmK
Mixed, incl. Peptidase M20A, peptidase V-related, and GlmS/AgaS, SIS domain 1: dacA, CAJ66930.1, CAJ66931.1, glmM, glmS, CAJ66959.1, CAJ66960.1, cutC, CAJ67113.1, CAJ67849.1, CAJ67850.1, nagA, nagB, CAJ68437.1, CAJ68847.2, CAJ69994.1, CAJ70119.1, CAJ70172.1, AgaS, CAJ70355.1, NagA2, glmU
